CTP biosynthesis via de novo pathway in Catellatospora chokoriensis

Class: Pyrimidine metabolism. Proteins placed by automatic annotation (unreviewed entries).

Sub-pathway: UDP from UMP (UMPK route)
Step 1 of 1: UMP kinase (EC 2.7.4.22). Genes: pyrH (Cch02nite_48490, A0A8J3NSV7)
  UMP + ATP = UDP + ADP [RHEA:24400]

Sub-pathway: CTP from UDP
Step 2 of 2: CTP synthase (glutamine hydrolyzing) (EC 6.3.4.2). Genes: pyrG (Cch02nite_33340, A0A8J3NRF2)
  UTP + L-glutamine + ATP + H2O = CTP + L-glutamate + ADP + phosphate + 2 H(+) [RHEA:26426]
  UTP + NH4(+) + ATP = CTP + ADP + phosphate + 2 H(+) [RHEA:16597]
  L-glutamine + H2O = L-glutamate + NH4(+) [RHEA:15889]
